Organism: Hymenobacter roseosalivarius DSM 11622. Proteins placed by automatic annotation (unreviewed entries).

Sub-pathway: CMP-3-deoxy-D-manno-octulosonate from 3-deoxy-D-manno-octulosonate and CTP
Step 1 of 1: 3-deoxy-manno-octulosonate cytidylyltransferase (EC 2.7.7.38). Genes: kdsB (SAMN00120144_1766, A0A1W1VZH3)
  3-deoxy-alpha-D-manno-oct-2-ulosonate + CTP = CMP-3-deoxy-beta-D-manno-octulosonate + diphosphate [RHEA:23448]

Pathway: CMP-3-deoxy-D-manno-octulosonate biosynthesis (nucleotide-sugar biosynthesis) in Hymenobacter roseosalivarius DSM 11622.
